A KEGG organism pathway
Organism: Cognaticolwellia beringensis (Prokaryotes > Bacteria > other Gammaproteobacteria > Cognaticolwellia)
Projected from a reference pathway through KEGG orthologs, so not all of it need apply to this organism.

Reaction sequence 1
1) 5-Phospho-alpha-D-ribose 1-diphosphate <=> 1-(5-Phospho-D-ribosyl)-ATP. 1-(5-Phospho-D-ribosyl)-ATP + Diphosphate <=> ATP + 5-Phospho-alpha-D-ribose 1-diphosphate (R01071, EC 2.4.2.17). Catalysed by ATP phosphoribosyltransferase: B5D82_16065.
2) 1-(5-Phospho-D-ribosyl)-ATP => Phosphoribosyl-AMP. 1-(5-Phospho-D-ribosyl)-ATP + H2O <=> Phosphoribosyl-AMP + Diphosphate (R04035, EC 3.6.1.31). Catalysed by phosphoribosyl-AMP cyclohydrolase / phosphoribosyl-ATP pyrophosphohydrolase: B5D82_16030.
3) Phosphoribosyl-AMP => 5-(5-Phospho-D-ribosylaminoformimino)-1-(5-phosphoribosyl)-imidazole-4-carboxamide. Phosphoribosyl-AMP + H2O <=> 5-(5-Phospho-D-ribosylaminoformimino)-1-(5-phosphoribosyl)-imidazole-4-carboxamide (R04037, EC 3.5.4.19). Catalysed by phosphoribosyl-AMP cyclohydrolase / phosphoribosyl-ATP pyrophosphohydrolase: B5D82_16030.
4) 5-(5-Phospho-D-ribosylaminoformimino)-1-(5-phosphoribosyl)-imidazole-4-carboxamide <=> N-(5'-Phospho-D-1'-ribulosylformimino)-5-amino-1-(5''-phospho-D-ribosyl)-4-imidazolecarboxamide (R04640, EC 5.3.1.16). Catalysed by phosphoribosylformimino-5-aminoimidazole carboxamide ribotide isomerase: hisA (B5D82_16040).
5) N-(5'-Phospho-D-1'-ribulosylformimino)-5-amino-1-(5''-phospho-D-ribosyl)-4-imidazolecarboxamide => D-erythro-1-(Imidazol-4-yl)glycerol 3-phosphate. N-(5'-Phospho-D-1'-ribulosylformimino)-5-amino-1-(5''-phospho-D-ribosyl)-4-imidazolecarboxamide + L-Glutamine <=> D-erythro-1-(Imidazol-4-yl)glycerol 3-phosphate + 1-(5'-Phosphoribosyl)-5-amino-4-imidazolecarboxamide + L-Glutamate (R04558, EC 4.3.2.10). Catalysed by imidazole glycerol-phosphate synthase subunit HisF: B5D82_16035; imidazole glycerol-phosphate synthase subunit HisH: hisH (B5D82_16045).
6) D-erythro-1-(Imidazol-4-yl)glycerol 3-phosphate => 3-(Imidazol-4-yl)-2-oxopropyl phosphate. D-erythro-1-(Imidazol-4-yl)glycerol 3-phosphate <=> 3-(Imidazol-4-yl)-2-oxopropyl phosphate + H2O (R03457, EC 4.2.1.19). Catalysed by imidazoleglycerol-phosphate dehydratase / histidinol-phosphatase: B5D82_16050.
7) 3-(Imidazol-4-yl)-2-oxopropyl phosphate <=> L-Histidinol phosphate. L-Histidinol phosphate + 2-Oxoglutarate <=> 3-(Imidazol-4-yl)-2-oxopropyl phosphate + L-Glutamate (R03243, EC 2.6.1.9). Catalysed by histidinol-phosphate aminotransferase: B5D82_16055, B5D82_10990.
8) L-Histidinol phosphate => L-Histidinol. L-Histidinol phosphate + H2O <=> L-Histidinol + Orthophosphate (R03013, EC 3.1.3.15). Catalysed by imidazoleglycerol-phosphate dehydratase / histidinol-phosphatase: B5D82_16050.
9) L-Histidinol => L-Histidinal. L-Histidinol + NAD+ <=> L-Histidinal + NADH + H+ (R03012, EC 1.1.1.23). Catalysed by histidinol dehydrogenase: hisD (B5D82_16060).
10) L-Histidinal => L-Histidine. L-Histidinal + H2O + NAD+ <=> L-Histidine + NADH + H+ (R01163, EC 1.1.1.23). Catalysed by histidinol dehydrogenase: hisD.

Reaction sequence 2
1) L-Histidine => Urocanate. L-Histidine <=> Urocanate + Ammonia (R01168, EC 4.3.1.3). Catalysed by histidine ammonia-lyase: hutH (B5D82_10265).
2) Urocanate => 4-Imidazolone-5-propanoate. 4-Imidazolone-5-propanoate <=> Urocanate + H2O (R02914, EC 4.2.1.49). Catalysed by urocanate hydratase: B5D82_10260.
3) 4-Imidazolone-5-propanoate => N-Formimino-L-glutamate. 4-Imidazolone-5-propanoate + H2O <=> N-Formimino-L-glutamate (R02288, EC 3.5.2.7). Catalysed by imidazolonepropionase: B5D82_10275.
4) N-Formimino-L-glutamate => N-Formyl-L-glutamate. N-Formimino-L-glutamate + H2O <=> N-Formyl-L-glutamate + Ammonia (R02286, EC 3.5.3.13). Catalysed by formimidoylglutamate deiminase: B5D82_07155.
5) N-Formyl-L-glutamate => L-Glutamate. N-Formyl-L-glutamate + H2O <=> Formate + L-Glutamate (R00525, EC 3.5.1.68). Catalysed by N-formylglutamate deformylase: hutG (B5D82_07160).

Further reactions
  Imidazole-4-acetaldehyde => Imidazole-4-acetate. Imidazole-4-acetaldehyde + NAD+ + H2O <=> Imidazole-4-acetate + NADH + H+ (R04065, EC 1.2.1.3). Catalysed by aldehyde dehydrogenase (NAD+): B5D82_16425, B5D82_00650.

Name of this pathway: Histidine metabolism - Cognaticolwellia beringensis
KEGG pathway cber00340
Class: Metabolism > Amino acid metabolism

Modules complete in this genome
  Histidine biosynthesis, PRPP => histidine (M00026)
  Histidine degradation, histidine => N-formiminoglutamate => glutamate (M00045)
